# One carbon pool by folate - Nicoliella spurrieriana
KEGG pathway lbe00670
Organism: Nicoliella spurrieriana (Prokaryotes > Bacteria > Bacilli > Nicoliella)
Derived from the reference map by orthology, which does not show that the pathway is active here.
Class: Metabolism > Metabolism of cofactors and vitamins

## C1-unit interconversion, prokaryotes (module M00140, complete in this genome)
(1) Tetrahydrofolate <=> 5,10-Methylenetetrahydrofolate. 5,10-Methylenetetrahydrofolate + Glycine + H2O <=> Tetrahydrofolate + L-Serine (R00945, EC 2.1.2.1). Catalysed by glycine hydroxymethyltransferase: MOO44_08240, MOO44_00280.
(2) 5,10-Methylenetetrahydrofolate <=> 5,10-Methenyltetrahydrofolate. 5,10-Methylenetetrahydrofolate + NADP+ <=> 5,10-Methenyltetrahydrofolate + NADPH (R01220, EC 1.5.1.5). Catalysed by methylenetetrahydrofolate dehydrogenase (NADP+) / methenyltetrahydrofolate cyclohydrolase: MOO44_07145.
(3) 5,10-Methenyltetrahydrofolate <=> 10-Formyltetrahydrofolate. 5,10-Methenyltetrahydrofolate + H2O <=> 10-Formyltetrahydrofolate + H+ (R01655, EC 3.5.4.9). Catalysed by methylenetetrahydrofolate dehydrogenase (NADP+) / methenyltetrahydrofolate cyclohydrolase: MOO44_07145.
(4) 10-Formyltetrahydrofolate <=> Tetrahydrofolate. Tetrahydrofolate + Formate + ATP <=> ADP + Orthophosphate + 10-Formyltetrahydrofolate (R00943, EC 6.3.4.3). Catalysed by formate--tetrahydrofolate ligase: MOO44_06850.

## Further reactions
- 5,10-Methylenetetrahydrofolate <=> Dihydrofolate. dUMP + 5,10-Methylenetetrahydrofolate <=> Dihydrofolate + dTMP (R02101, EC 2.1.1.45). Catalysed by thymidylate synthase: MOO44_06665.
- Dihydrofolate <=> Tetrahydrofolate. Tetrahydrofolate + NAD+ <=> Dihydrofolate + NADH + H+ (R00936, EC 1.5.1.3). Catalysed by dihydrofolate reductase: MOO44_06670.
- Dihydrofolate <=> Tetrahydrofolate. Tetrahydrofolate + NADP+ <=> Dihydrofolate + NADPH + H+ (R00939, EC 1.5.1.3). Catalysed by dihydrofolate reductase: MOO44_06670.
- 5,10-Methylenetetrahydrofolate => 5-Methyltetrahydrofolate. 5-Methyltetrahydrofolate + NAD+ <=> 5,10-Methylenetetrahydrofolate + NADH + H+ (R07168, EC 1.5.1.54). Catalysed by methylenetetrahydrofolate reductase (NADH): metF (MOO44_00830).
- Folinic acid => 5,10-Methenyltetrahydrofolate. ATP + Folinic acid + H+ <=> ADP + Orthophosphate + 5,10-Methenyltetrahydrofolate (R02301, EC 6.3.3.2). Catalysed by 5-formyltetrahydrofolate cyclo-ligase: MOO44_07285.
- 5,10-Methenyltetrahydrofolate => Tetrahydrofolate. 5'-Phosphoribosylglycinamide + 5,10-Methenyltetrahydrofolate + H2O <=> 5'-Phosphoribosyl-N-formylglycinamide + Tetrahydrofolate (R04326, EC 2.1.2.2). Catalysed by phosphoribosylglycinamide formyltransferase 1: purN (MOO44_07625).
- 10-Formyltetrahydrofolate => Tetrahydrofolate. L-Methionyl-tRNA + 10-Formyltetrahydrofolate <=> Tetrahydrofolate + N-Formylmethionyl-tRNA (R03940, EC 2.1.2.9). Catalysed by methionyl-tRNA formyltransferase: fmt (MOO44_07090).
- 10-Formyltetrahydrofolate <=> Tetrahydrofolate. 10-Formyltetrahydrofolate + 5'-Phosphoribosylglycinamide <=> Tetrahydrofolate + 5'-Phosphoribosyl-N-formylglycinamide (R04325, EC 2.1.2.2). Catalysed by phosphoribosylglycinamide formyltransferase 1: purN.
- 10-Formyltetrahydrofolate <=> Tetrahydrofolate. 10-Formyltetrahydrofolate + 1-(5'-Phosphoribosyl)-5-amino-4-imidazolecarboxamide <=> Tetrahydrofolate + 1-(5'-Phosphoribosyl)-5-formamido-4-imidazolecarboxamide (R04560, EC 2.1.2.3). Catalysed by phosphoribosylaminoimidazolecarboxamide formyltransferase / IMP cyclohydrolase: purH (MOO44_07620).
- Folate => Tetrahydrofolate. Tetrahydrofolate + 2 NAD+ <=> Folate + 2 NADH + 2 H+ (R00937, EC 1.5.1.3). Catalysed by dihydrofolate reductase: MOO44_06670.
- Folate => Tetrahydrofolate. Tetrahydrofolate + 2 NADP+ <=> Folate + 2 NADPH + 2 H+ (R00940, EC 1.5.1.3). Catalysed by dihydrofolate reductase: MOO44_06670.
- Folate <=> Dihydrofolate. Dihydrofolate + NAD+ <=> Folate + NADH + H+ (R02235, EC 1.5.1.3). Catalysed by dihydrofolate reductase: MOO44_06670.
- Folate <=> Dihydrofolate. Dihydrofolate + NADP+ <=> Folate + NADPH + H+ (R02236, EC 1.5.1.3). Catalysed by dihydrofolate reductase: MOO44_06670.

## Modules complete in this genome
- C1-unit interconversion, prokaryotes (M00140)
